One subsystem of KBase model GCF_000238995.1, a genome-scale metabolic model of Mycoplasma haemocanis str. Illinois: 18 reactions and 1 gene.
The model file names no subsystems; reactions are grouped by the subsystem or pathway that their identifiers have in BiGG, VMH, KEGG or MetaCyc, so a group may be only a fragment of its pathway.

reaction | equation | compartment | EC | gene rule | PMID
L-Glutamate:tRNA(Glu) ligase (AMP-forming) | ATP + L-Glutamate + tRNA-Glu → PPi + AMP + H+ + L-Glutamyl-tRNA-Glu | cytosol | 6.1.1.17, 6.1.1.24 | MHC_RS00490 | -
ATP:cobinamide Cobeta-adenosyltransferase | ATP + H+ + Cobinamide → Triphosphate + Adenosyl cobinamide | cytosol | 2.5.1.17 | - | -
Adenosyl cobinamide kinase | ATP + Adenosyl cobinamide → ADP + H+ + Adenosyl cobinamide phosphate | cytosol | 2.7.1.156 | - | -
Adenosyl cobinamide phosphate guanyltransferase | GTP + Adenosyl cobinamide phosphate → PPi + H+ + Adenosylcobinamide-GDP | cytosol | 2.7.7.62 | - | -
Adenosylcobalamin 5'-phosphate synthase | alpha-Ribazole + Adenosylcobinamide-GDP → H+ + GMP + Calomide | cytosol | 2.7.8.26 | - | -
Fe(II):oxygen oxidoreductase | 2 H2O + 4 fe3 → O2 + 4 H+ + 4 Fe2+ | cytosol | 1.16.3.1 | - | -
S-Adenosyl-L-methionine:uroporphyrin-III C-methyltransferase | Sirohydrochlorin + Fe2+ → 2 H+ + Siroheme | cytosol | 4.99.1.4 | - | -
protoheme ferro-lyase (protoporphyrin-forming) | Protoporphyrin + Fe2+ → Heme + 2 H+ | cytosol | 4.99.1.1 | - | -
Protoporphyrinogen-IX:oxygen oxidoreductase | 6 H2O + 2 Protoporphyrin → 3 O2 + 2 ProtoporphyrinogenIX | cytosol | 1.3.3.4 | - | -
5-aminolevulinate hydro-lyase (adding 5-aminolevulinate and cyclizing; porphobilinogen-forming) | 2 5-Aminolevulinate → 2 H2O + H+ + Porphobilinogen | cytosol | 4.2.1.24 | - | -
porphobilinogen:(4-[2-carboxyethyl]-3-[carboxymethyl]pyrrol-2-yl)methyltransferase (hydrolysing) | H2O + 4 Porphobilinogen → 4 NH3 + Hydroxymethylbilane | cytosol | 2.5.1.61, 4.3.1.8 | - | -
Hydroxymethylbilane hydro-lyase(cyclizing) | Hydroxymethylbilane → H2O + UroporphyrinogenIII | cytosol | 4.2.1.75 | - | -
S-Adenosyl-L-methionine:uroporphyrin-III C-methyltransferase | 2 S-Adenosyl-L-methionine + UroporphyrinogenIII → 2 S-Adenosyl-homocysteine + H+ + Precorrin 2 | cytosol | 2.1.1.107 | - | -
S-Adenosyl-L-methionine:uroporphyrin-III C-methyltransferase | NAD + Precorrin 2 → NADH + 2 H+ + Sirohydrochlorin | cytosol | 1.3.1.76 | - | -
Uroporphyrinogen-III carboxy-lyase | 4 H+ + UroporphyrinogenIII → 4 CO2 + CoproporphyrinogenIII | cytosol | 4.1.1.37 | - | -
Coproporphyrinogen:oxygen oxidoreductase(decarboxylating) | O2 + 2 H+ + CoproporphyrinogenIII → 2 H2O + 2 CO2 + ProtoporphyrinogenIX | cytosol | 1.3.3.3 | - | -
Nicotinate-nucleotide:dimethylbenzimidazole phospho-D-ribosyltransferase | Nicotinate ribonucleotide + Dimethylbenzimidazole → H+ + Niacin + alpha-Ribazole 5'-phosphate | cytosol | 2.4.2.21 | - | -
alpha-ribazole 5-phosphate phosphatase | H2O + alpha-Ribazole 5'-phosphate → Phosphate + alpha-Ribazole | cytosol | 3.1.3.73 | - | -

Subsystem: Porphyrin and chlorophyll metabolism